Receptor: CAV1
Organism: Pan troglodytes
Protein name: Caveolin-1

Ligands in cell-cell communication lists:
- BSG: listed by ConnectomeDB2025; inferred from the human pair; PMID 15201341
- IGFBP5: listed by ConnectomeDB2025; inferred from the human pair; PMID 20345844
- SCUBE2: listed by ConnectomeDB2025; inferred from the human pair; PMID 19480626